# Citrate cycle (TCA cycle) - Oceaniferula spumae
KEGG pathway osu00020
Organism: Oceaniferula spumae (Prokaryotes > Bacteria > Verrucomicrobiota > Oceaniferula)
The steps and any description are KEGG's general ones. This genome's genes are matched to them by orthology.
Class: Metabolism > Carbohydrate metabolism

The citrate cycle (TCA cycle, Krebs cycle) is an important aerobic pathway for the final steps of the oxidation of carbohydrates and fatty acids. The cycle starts with acetyl-CoA, the activated form of acetate, derived from glycolysis and pyruvate oxidation for carbohydrates and from beta oxidation of fatty acids. The two-carbon acetyl group in acetyl-CoA is transferred to the four-carbon compound of oxaloacetate to form the six-carbon compound of citrate. In a series of reactions two carbons in citrate are oxidized to CO2 and the reaction pathway supplies NADH for use in the oxidative phosphorylation and other metabolic processes. The pathway also supplies important precursor metabolites including 2-oxoglutarate. At the end of the cycle the remaining four-carbon part is transformed back to oxaloacetate. According to the genome sequence data, many organisms seem to lack genes for the full cycle, but contain genes for specific segments.

## Citrate cycle (TCA cycle, Krebs cycle) (module M00009, complete in this genome)
1) Acetyl-CoA + Oxaloacetate <=> Citrate. Citrate + CoA <=> Acetyl-CoA + H2O + Oxaloacetate (R00351, EC 2.3.3.5). Catalysed by 2-methylcitrate synthase: NT6N_20830.
2) Citrate <=> Isocitrate. Citrate <=> cis-Aconitate + H2O (R01325, EC 4.2.1.3). Catalysed by aconitate hydratase 2 / 2-methylisocitrate dehydratase: acnB (NT6N_05810); aconitate hydratase A / 2-methylisocitrate dehydratase: acnA (NT6N_05820). Then: Isocitrate <=> cis-Aconitate + H2O (R01900, EC 4.2.1.3). Catalysed by aconitate hydratase 2 / 2-methylisocitrate dehydratase: acnB; aconitate hydratase A / 2-methylisocitrate dehydratase: acnA. Alternatively: Citrate <=> Isocitrate (R01324, EC 4.2.1.3). Catalysed by aconitate hydratase 2 / 2-methylisocitrate dehydratase: acnB; aconitate hydratase A / 2-methylisocitrate dehydratase: acnA.
3) Isocitrate => 2-Oxoglutarate. Isocitrate + NADP+ <=> Oxalosuccinate + NADPH + H+ (R01899, EC 1.1.1.42). Catalysed by isocitrate dehydrogenase: NT6N_31540. Then: Oxalosuccinate <=> 2-Oxoglutarate + CO2 (R00268, EC 1.1.1.42). Catalysed by isocitrate dehydrogenase: NT6N_31540. Alternatively: Isocitrate + NADP+ <=> 2-Oxoglutarate + CO2 + NADPH + H+ (R00267, EC 1.1.1.42). Catalysed by isocitrate dehydrogenase: NT6N_31540.
4) 2-Oxoglutarate + Enzyme N6-(lipoyl)lysine => [Dihydrolipoyllysine-residue succinyltransferase] S-succinyldihydrolipoyllysine. 2-Oxoglutarate + Thiamin diphosphate <=> 3-Carboxy-1-hydroxypropyl-ThPP + CO2 (R00621, EC 1.2.4.2). Catalysed by 2-oxoglutarate dehydrogenase E1 component: sucA (NT6N_32280). Then: 3-Carboxy-1-hydroxypropyl-ThPP + Enzyme N6-(lipoyl)lysine <=> [Dihydrolipoyllysine-residue succinyltransferase] S-succinyldihydrolipoyllysine + Thiamin diphosphate (R03316, EC 1.2.4.2). Catalysed by 2-oxoglutarate dehydrogenase E1 component: sucA. Alternatively: 2-Oxoglutarate + Enzyme N6-(lipoyl)lysine <=> [Dihydrolipoyllysine-residue succinyltransferase] S-succinyldihydrolipoyllysine + CO2 (R01700, EC 1.2.4.2). Catalysed by 2-oxoglutarate dehydrogenase E1 component: sucA.
5) [Dihydrolipoyllysine-residue succinyltransferase] S-succinyldihydrolipoyllysine <=> Succinyl-CoA + Enzyme N6-(dihydrolipoyl)lysine. Succinyl-CoA + Enzyme N6-(dihydrolipoyl)lysine <=> CoA + [Dihydrolipoyllysine-residue succinyltransferase] S-succinyldihydrolipoyllysine (R02570, EC 2.3.1.61). Catalysed by 2-oxoglutarate dehydrogenase E2 component (dihydrolipoamide succinyltransferase): sucB (NT6N_32290).
6) Enzyme N6-(dihydrolipoyl)lysine <=> Enzyme N6-(lipoyl)lysine. Enzyme N6-(dihydrolipoyl)lysine + NAD+ <=> Enzyme N6-(lipoyl)lysine + NADH + H+ (R07618, EC 1.8.1.4). Catalysed by dihydrolipoyl dehydrogenase: NT6N_08010, lpdA2 (NT6N_31500).
7) Succinyl-CoA <=> Succinate. ATP + Succinate + CoA <=> ADP + Orthophosphate + Succinyl-CoA (R00405, EC 6.2.1.5). Catalysed by succinyl-CoA synthetase alpha subunit: sucD (NT6N_38260); succinyl-CoA synthetase beta subunit: sucC (NT6N_38250).
8) Succinate <=> Fumarate. Quinone + Succinate <=> Hydroquinone + Fumarate (R02164, EC 1.3.5.1). Catalysed by succinate dehydrogenase flavoprotein subunit: sdhA (NT6N_01310); succinate dehydrogenase iron-sulfur subunit: NT6N_01300; succinate dehydrogenase cytochrome b subunit: NT6N_01320.
9) Fumarate <=> (S)-Malate. (S)-Malate <=> Fumarate + H2O (R01082, EC 4.2.1.2). Catalysed by fumarate hydratase, class I: fumA (NT6N_08540); fumarate hydratase, class II: fumC (NT6N_13060).
10) (S)-Malate => Oxaloacetate. (S)-Malate + NAD+ <=> Oxaloacetate + NADH + H+ (R00342, EC 1.1.1.37). Catalysed by malate dehydrogenase: mdh (NT6N_40350). Alternatively: (S)-Malate + Quinone <=> Oxaloacetate + Hydroquinone (R00361, EC 1.1.5.4). Catalysed by malate dehydrogenase (quinone): mqo2 (NT6N_36710).

## Pyruvate oxidation, pyruvate => acetyl-CoA (module M00307, complete in this genome)
1) Pyruvate + Thiamin diphosphate => 2-(alpha-Hydroxyethyl)thiamine diphosphate. Pyruvate + Thiamin diphosphate <=> 2-(alpha-Hydroxyethyl)thiamine diphosphate + CO2 (R00014, EC 1.2.4.1). Catalysed by pyruvate dehydrogenase E1 component subunit alpha: pdhA (NT6N_32000); pyruvate dehydrogenase E1 component subunit beta: NT6N_32010.
2) 2-(alpha-Hydroxyethyl)thiamine diphosphate + Enzyme N6-(lipoyl)lysine <=> [Dihydrolipoyllysine-residue acetyltransferase] S-acetyldihydrolipoyllysine + Thiamin diphosphate (R03270, EC 1.2.4.1). Catalysed by pyruvate dehydrogenase E1 component subunit alpha: pdhA; pyruvate dehydrogenase E1 component subunit beta: NT6N_32010.
3) [Dihydrolipoyllysine-residue acetyltransferase] S-acetyldihydrolipoyllysine <=> Acetyl-CoA + Enzyme N6-(dihydrolipoyl)lysine. Acetyl-CoA + Enzyme N6-(dihydrolipoyl)lysine <=> CoA + [Dihydrolipoyllysine-residue acetyltransferase] S-acetyldihydrolipoyllysine (R02569, EC 2.3.1.12). Catalysed by pyruvate dehydrogenase E2 component (dihydrolipoyllysine-residue acetyltransferase): bkdB (NT6N_01760), NT6N_32080.
  Alternative to steps 1-3: Pyruvate => Acetyl-CoA. Pyruvate + CoA + NAD+ <=> Acetyl-CoA + CO2 + NADH + H+ (R00209, EC 1.2.1.104). Catalysed by pyruvate dehydrogenase E1 component subunit alpha: pdhA; pyruvate dehydrogenase E1 component subunit beta: NT6N_32010; dihydrolipoyl dehydrogenase: NT6N_08010, lpdA2; pyruvate dehydrogenase E2 component (dihydrolipoyllysine-residue acetyltransferase): bkdB, NT6N_32080.
4) Enzyme N6-(dihydrolipoyl)lysine <=> Enzyme N6-(lipoyl)lysine. Reaction R07618 (NT6N_08010, lpdA2), as in step 6 of module M00009.

## Further reactions
  Oxaloacetate => Phosphoenolpyruvate. GTP + Oxaloacetate <=> GDP + Phosphoenolpyruvate + CO2 (R00431, EC 4.1.1.32). Catalysed by phosphoenolpyruvate carboxykinase (GTP): pckG (NT6N_28900).
  Oxaloacetate => Phosphoenolpyruvate. ITP + Oxaloacetate <=> IDP + Phosphoenolpyruvate + CO2 (R00726, EC 4.1.1.32). Catalysed by phosphoenolpyruvate carboxykinase (GTP): pckG.

## Modules complete in this genome
  Citrate cycle, first carbon oxidation, oxaloacetate => 2-oxoglutarate (M00010)
  Citrate cycle, second carbon oxidation, 2-oxoglutarate => oxaloacetate (M00011)
  Gluconeogenesis, oxaloacetate => fructose-6P (M00003)
  Citrate cycle (TCA cycle, Krebs cycle) (M00009)
  Pyruvate oxidation, pyruvate => acetyl-CoA (M00307)
